L-ascorbate biosynthesis in Marchantia polymorpha subsp. ruderalis

Class: Cofactor biosynthesis. Proteins placed by automatic annotation (unreviewed entries).

Member: L-gulonolactone oxidase (EC 1.1.3.8). Genes: AXG93_4720s1050 (A0A176VS47), AXG93_3036s1010 (A0A176W7K4)
  L-gulono-1,4-lactone + O2 = L-ascorbate + H2O2 + H(+) [RHEA:32363]
Other members. Genes: AXG93_2675s1280 (A0A176VP66), AXG93_815s1590 (A0A176W2R4)
